Organism: Micromonas commoda
Source: MapMan bin assignment (PLAZA 5.0)

Genes assigned to this bin (1):
- MCO08G185

MapMan bin: Nutrient uptake > metal homeostasis > iron > iron storage > non-haem ferritin
Identifier: 25.4.2.4.1
Parent bin: Nutrient uptake > metal homeostasis > iron > iron storage
